Organism: Sorghum bicolor
Source: MapMan bin assignment (PLAZA 5.0)

Genes assigned to this bin (4):
LOC8055997 LOC8067265 LOC8077619 LOC8079398

MapMan bin: Clade-specific metabolism > Brassicaceae > glucosinolate biosynthesis > gamma-glutamyl peptidase
Identifier: 30.1.1.7
Parent bin: Clade-specific metabolism > Brassicaceae > glucosinolate biosynthesis
